ADP-L-glycero-beta-D-manno-heptose biosynthesis in Malonomonas rubra DSM 5091

Class: Nucleotide-sugar biosynthesis. Proteins placed by automatic annotation (unreviewed entries).

Sub-pathway: ADP-L-glycero-beta-D-manno-heptose from D-glycero-beta-D-manno-heptose 7-phosphate
Step 3 of 4: D-glycero-beta-D-manno-heptose 1-phosphate adenylyltransferase (EC 2.7.7.70); D-glycero-beta-D-manno-heptose-7-phosphate kinase (EC 2.7.1.167). Genes: hldE (SAMN02745165_00426, A0A1M6C6T2)
  D-glycero-beta-D-manno-heptose 1-phosphate + ATP + H(+) = ADP-D-glycero-beta-D-manno-heptose + diphosphate [RHEA:27465]
  D-glycero-beta-D-manno-heptose 7-phosphate + ATP = D-glycero-beta-D-manno-heptose 1,7-bisphosphate + ADP + H(+) [RHEA:27473]
